Organism: Lolium perenne

Inferred computationally, by protein orthology, from the curated rice pathway; names of forms and residue numbers follow that pathway's proteins.

Steps, following the curated links (steps without a link are placed after those that make their inputs):

Step 1: 4,4-dimethyl-5alpha-cholesta-8,24-dien-3-beta-ol+NAD(P)H+O2->4alpha-hydroxymethyl-4beta-methyl-5alpha-cholesta-8,24-dien-3beta-ol+NAD(P)++H2O
Reaction: 4,4-dimethyl-5alpha-cholesta-8,24-dien-3-beta-ol + NAD(P)H + O2 → 4alpha-hydroxymethyl-4beta-methyl-5alpha-cholesta-8,24-dien-3beta-ol + NAD(P)+ + H2O
Takes place in: cytosol
Where:
  NAD(P)H = any of NADH, NADPH
  NAD(P)+ = any of NAD+, NADP+
Leads to: step 2

Step 2: 4alpha-hydroxymethyl-4beta-methyl-5alpha-cholesta-8,24-dien-3beta-ol+NAD(P)H+O2->4alpha-formyl-4beta-methyl-5alpha-cholesta-8,24-dien-3beta-ol+NAD(P)++H2O
Reaction: 4alpha-hydroxymethyl-4beta-methyl-5alpha-cholesta-8,24-dien-3beta-ol + O2 + NAD(P)H → 4alpha-formyl-4beta-methyl-5alpha-cholesta-8,24-dien-3beta-ol + NAD(P)+ + 2 H2O
Takes place in: cytosol
Leads to: step 3

Step 3: 4alpha-formyl-4beta-methyl-5alpha-cholesta-8,24-dien-3beta-ol+NAD(P)H+O2->4alpha-carboxy-4beta-methyl-5alpha-cholesta-8,24-dien-3beta-ol+NAD(P)++H2O
Reaction: 4alpha-formyl-4beta-methyl-5alpha-cholesta-8,24-dien-3beta-ol + NAD(P)H + O2 → 4alpha-carboxy-4beta-methyl-5alpha-cholesta-8,24-dien-3beta-ol + NAD(P)+ + H2O
Takes place in: cytosol
Catalysed by: KYUSg_chr4.26327, C-4 methylsterol oxidase activity (EC 1.14.18.9)

Step 4: 4-alpha-methyl zymosterol+NAD(P)H+O2->4alpha-hydroxymethyl-5alpha-cholesta-8,24-dien-3beta-ol+NAD(P)++H2O
Reaction: 4-alpha-methyl zymosterol + NAD(P)H + O2 → 4alpha-hydroxymethyl-5alpha-cholesta-8,24-dien-3beta-ol + NAD(P)+ + H2O
Takes place in: cytosol
Leads to: step 5

Step 5: 4alpha-hydroxymethyl-5alpha-cholesta-8,24-dien-3beta-ol+NAD(P)H+O2->4alpha-formyl-5alpha-cholesta-8,24-dien-3beta-ol+NAD(P)++H2O
Reaction: 4alpha-hydroxymethyl-5alpha-cholesta-8,24-dien-3beta-ol + NAD(P)H + O2 → 4alpha-formyl-5alpha-cholesta-8,24-dien-3beta-ol + NAD(P)+ + 2 H2O
Takes place in: cytosol
Leads to: step 6

Step 6: 4alpha-formyl-5alpha-cholesta-8,24-dien-3beta-ol+NAD(P)H+O2->4alpha-carboxy-5alpha-cholesta-8,24-dien-3beta-ol+NAD(P)++H2O
Reaction: 4alpha-formyl-5alpha-cholesta-8,24-dien-3beta-ol + NAD(P)H + O2 → 4alpha-carboxy-5alpha-cholesta-8,24-dien-3beta-ol + NAD(P)+ + H2O
Takes place in: cytosol

Step 7: Farnesyl-diphosphate farnesyltransferase
Reaction: FAPP → PPi + PSQPP
Takes place in: cytosol
Catalysed by: KYUSg_chr4.6154, obsolete farnesyl-diphosphate farnesyltransferase activity (EC 2.5.1.21)
Where:
  FAPP = 2-trans,6-trans-farnesyl diphosphate(3-)
  PSQPP = presqualene diphosphate
Leads to: step 8

Step 8: presqualene diphosphate+NAD(P)H->squalene+NAD(P)++diphosphate
Reaction: PSQPP + NAD(P)H → SQNE + NAD(P)+ + PPi
Takes place in: cytosol
Catalysed by: KYUSg_chr4.6154, obsolete farnesyl-diphosphate farnesyltransferase activity (EC 2.5.1.21)
Where:
  SQNE = squalene

Step 9: zymosterol->5alpha-cholesta-7,24-dien-3beta-ol
Reaction: ZSOL → 5alpha-cholesta-7,24-dien-3beta-ol
Takes place in: cytosol
Catalysed by: Homologues of 3-beta-hydroxysteroid-Delta-isomerase (LOC_OS01G01369.1), cholestenol delta-isomerase activity (EC 5.3.3.5)
Where:
  ZSOL = zymosterol
  Homologues of 3-beta-hydroxysteroid-Delta-isomerase (LOC_OS01G01369.1) = any of LOC127311430, KYUSg_chr2.2923

Genes (4): KYUSg_chr2.2923, KYUSg_chr4.26327, KYUSg_chr4.6154, LOC127311430

Name of the pathway: Cholesterol biosynthesis III (via desmosterol)
Plant Reactome R-LPR-1119439; GO: obsolete cholesterol biosynthetic process via desmosterol (GO:0033489)

Parent pathway: Fatty acid and lipid metabolism